L-histidine biosynthesis in Nitrococcus mobilis Nb-231

Class: Amino-acid biosynthesis. Proteins placed by automatic annotation (unreviewed entries).

Sub-pathway: L-histidine from 5-phospho-alpha-D-ribose 1-diphosphate
Step 1 of 9: ATP phosphoribosyltransferase (EC 2.4.2.17). Genes: hisG (NB231_05706, A4BQK8)
  1-(5-phospho-beta-D-ribosyl)-ATP + diphosphate = 5-phospho-alpha-D-ribose 1-diphosphate + ATP [RHEA:18473]
Step 2 of 9: phosphoribosyl-ATP diphosphatase (EC 3.6.1.31). Genes: hisE (NB231_11554, A4BP68)
  1-(5-phospho-beta-D-ribosyl)-ATP + H2O = 1-(5-phospho-beta-D-ribosyl)-5'-AMP + diphosphate + H(+) [RHEA:22828]
Step 3 of 9: phosphoribosyl-AMP cyclohydrolase (EC 3.5.4.19); phosphoribosyl-ATP diphosphatase (EC 3.6.1.31). Genes: hisI (NB231_11559, A4BP69)
  1-(5-phospho-beta-D-ribosyl)-5'-AMP + H2O = 1-(5-phospho-beta-D-ribosyl)-5-[(5-phospho-beta-D-ribosylamino)methylideneamino]imidazole-4-carboxamide [RHEA:20049]
  1-(5-phospho-beta-D-ribosyl)-ATP + H2O = 1-(5-phospho-beta-D-ribosyl)-5'-AMP + diphosphate + H(+) [RHEA:22828]
Step 4 of 9: 1-(5-phosphoribosyl)-5-[(5-phosphoribosylamino)methylideneamino]imidazole-4-carboxamide isomerase (EC 5.3.1.16). Genes: hisA (NB231_11569, A4BP71)
  1-(5-phospho-beta-D-ribosyl)-5-[(5-phospho-beta-D-ribosylamino)methylideneamino]imidazole-4-carboxamide = 5-[(5-phospho-1-deoxy-D-ribulos-1-ylimino)methylamino]-1-(5-phospho-beta-D-ribosyl)imidazole-4-carboxamide [RHEA:15469]
Step 5 of 9: imidazole glycerol-phosphate synthase (EC 4.3.2.10). Genes: NB231_16848 (A4BMH0), hisF (NB231_11564, A4BP70)
  5-[(5-phospho-1-deoxy-D-ribulos-1-ylimino)methylamino]-1-(5-phospho-beta-D-ribosyl)imidazole-4-carboxamide + L-glutamine = D-erythro-1-(imidazol-4-yl)glycerol 3-phosphate + 5-amino-1-(5-phospho-beta-D-ribosyl)imidazole-4-carboxamide + L-glutamate + H(+) [RHEA:24793]
Step 5 of 9: imidazole glycerol-phosphate synthase (EC 4.3.2.10); glutaminase (EC 3.5.1.2). Genes: hisH (NB231_16843, A4BMG9), hisH (NB231_11574, A4BP72)
  5-[(5-phospho-1-deoxy-D-ribulos-1-ylimino)methylamino]-1-(5-phospho-beta-D-ribosyl)imidazole-4-carboxamide + L-glutamine = D-erythro-1-(imidazol-4-yl)glycerol 3-phosphate + 5-amino-1-(5-phospho-beta-D-ribosyl)imidazole-4-carboxamide + L-glutamate + H(+) [RHEA:24793]
  L-glutamine + H2O = L-glutamate + NH4(+) [RHEA:15889]
Step 6 of 9: imidazoleglycerol-phosphate dehydratase (EC 4.2.1.19). Genes: hisB (NB231_11579, A4BP73)
  D-erythro-1-(imidazol-4-yl)glycerol 3-phosphate = 3-(imidazol-4-yl)-2-oxopropyl phosphate + H2O [RHEA:11040]
Step 7 of 9: histidinol-phosphate transaminase (EC 2.6.1.9). Genes: hisC (NB231_16253, A4BM51), hisC (NB231_02955, A4BVD2)
  L-histidinol phosphate + 2-oxoglutarate = 3-(imidazol-4-yl)-2-oxopropyl phosphate + L-glutamate [RHEA:23744]
Step 9 of 9: histidinol dehydrogenase (EC 1.1.1.23). Genes: hisD (NB231_05701, A4BQK7)
  L-histidinol + 2 NAD(+) + H2O = L-histidine + 2 NADH + 3 H(+) [RHEA:20641]

Not placed at a step:
Other members. Genes: hisZ (NB231_15493, A4BLP9)
